Pentose phosphate pathway in Ruegeria halocynthiae

Class: Carbohydrate degradation. Proteins placed by automatic annotation (unreviewed entries).

Sub-pathway: D-ribose 5-phosphate from D-ribulose 5-phosphate (non-oxidative stage)
Step 1 of 1: ribose-5-phosphate isomerase (EC 5.3.1.6). Genes: rpiA (SAMN05444358_1011164, A0A1H2UK68)
  aldehydo-D-ribose 5-phosphate = D-ribulose 5-phosphate [RHEA:14657]

Sub-pathway: D-glyceraldehyde 3-phosphate and beta-D-fructose 6-phosphate from D-ribose 5-phosphate and D-xylulose 5-phosphate (non-oxidative stage)
Step 2 of 3: transaldolase (EC 2.2.1.2). Genes: tal (SAMN05444358_10893, A0A1H3DFB0), SAMN05444358_11278 (A0A1H3EW72)
  D-sedoheptulose 7-phosphate + D-glyceraldehyde 3-phosphate = D-erythrose 4-phosphate + beta-D-fructose 6-phosphate [RHEA:17053]

Sub-pathway: D-ribulose 5-phosphate from D-glucose 6-phosphate (oxidative stage)
Step 1 of 3: glucose-6-phosphate dehydrogenase (NADP(+)) (EC 1.1.1.49); glucose-6-phosphate dehydrogenase [NAD(P)(+)] (EC 1.1.1.363). Genes: zwf (SAMN05444358_10153, A0A1H2R835), zwf (SAMN05444358_101632, A0A1H2SYH1)
  D-glucose 6-phosphate + NADP(+) = 6-phospho-D-glucono-1,5-lactone + NADPH + H(+) [RHEA:15841]
Step 2 of 3: 6-phosphogluconolactonase (EC 3.1.1.31). Genes: pgl (SAMN05444358_101633, A0A1H2SYB6)
  6-phospho-D-glucono-1,5-lactone + H2O = 6-phospho-D-gluconate + H(+) [RHEA:12556]
